# RNA processing > RNA surveillance > exosome complex > EXO9 core complex > component RRP46

Organism: Triticum turgidum
Source: MapMan bin assignment (PLAZA 5.0)

Genes assigned to this bin (1):
- TRITD5Bv1G250120

Identifier: 16.4.1.1.6
Parent bin: RNA processing > RNA surveillance > exosome complex > EXO9 core complex
